16bestgem Scytosiphon promiscuus MALE: L-arginine biosynthesis I (via L-ornithine)
Organism: Scytosiphon promiscuus
4 reactions and 12 genes.

1. Carbon-dioxide:L-glutamine amido-ligase (ADP-forming, (CARBPSYN-RXN)
   2 ATP + L-glutamine + hydrogencarbonate + H2O → L-glutamate + carbamoyl phosphate + 2 ADP + phosphate + 2 H+  (cytosol)
   Genes: (S_promiscuus_M_contig2_4869_1) or (S_promiscuus_M_contig21_6160_1) or (S_promiscuus_M_contig22_6524_1) or (S_promiscuus_M_contig9_19091_1) or (S_promiscuus_M_contig30_9795_1) or (S_promiscuus_M_contig24_7072_1)

2. Carbamoyl-phosphate:L-ornithine carbamoyltransferase (ORNCARBAMTRANSFER-RXN)
   L-ornithine + carbamoyl phosphate ⇌ H+ + L-citrulline + phosphate  (cytosol)
   Genes: (S_promiscuus_M_contig23_6802_1) or (S_promiscuus_M_contig26_7739_1)

3. L-Citrulline:L-aspartate ligase (AMP-forming) (ARGSUCCINSYN-RXN)
   L-aspartate + L-citrulline + ATP → H+ + L-arginino-succinate + diphosphate + AMP  (cytosol)
   Genes: S_promiscuus_M_contig36_11208_1

4. N-(L-Argininosuccinate) arginie-lyase (ARGSUCCINLYA-RXN)
   L-arginino-succinate ⇌ L-arginine + fumarate  (cytosol)
   Genes: (S_promiscuus_M_contig5_14399_1) or (S_promiscuus_M_contig1_219_1 and S_promiscuus_M_contig1_221_1)

Genes: S_promiscuus_M_contig5_14399_1, S_promiscuus_M_contig1_219_1, S_promiscuus_M_contig1_221_1, S_promiscuus_M_contig36_11208_1, S_promiscuus_M_contig2_4869_1, S_promiscuus_M_contig21_6160_1, S_promiscuus_M_contig22_6524_1, S_promiscuus_M_contig9_19091_1, S_promiscuus_M_contig30_9795_1, S_promiscuus_M_contig24_7072_1, S_promiscuus_M_contig23_6802_1, S_promiscuus_M_contig26_7739_1